# Coenzyme metabolism > prenylquinone biosynthesis > ubiquinone biosynthesis > hydroxylase (COQ6)

Organism: Beta vulgaris subsp. vulgaris
Source: MapMan bin assignment (MapMan store resource 534)

Genes assigned to this bin (1):
- bv7_178180_woqd

Identifier: 7.8.3.4
Parent bin: Coenzyme metabolism > prenylquinone biosynthesis > ubiquinone biosynthesis
